A KEGG organism pathway
Organism: Arthrobacter koreensis (Prokaryotes > Bacteria > Actinomycetota > Arthrobacter)
Derived from the reference map by orthology, which does not show that the pathway is active here.
Only part of this genome's gene assignments is listed here.

Reaction sequence 1 (genes listed for only part of it)
1. D-Glucose 1-phosphate => dTDP-glucose. dTTP + D-Glucose 1-phosphate <=> Diphosphate + dTDP-glucose (R02328, EC 2.7.7.24). Catalysed by glucose-1-phosphate thymidylyltransferase: rfbA (N9A08_11140).
2. dTDP-glucose => dTDP-4-oxo-6-deoxy-D-glucose. dTDP-glucose <=> dTDP-4-oxo-6-deoxy-D-glucose + H2O (R06513, EC 4.2.1.46). Catalysed by dTDP-glucose 4,6-dehydratase: rfbB (N9A08_11130).
3. dTDP-4-oxo-6-deoxy-D-glucose => dTDP-4-dehydro-beta-L-rhamnose. Reaction R06514.
4. dTDP-4-dehydro-beta-L-rhamnose => dTDP-L-rhamnose. Reaction R02777.

Reaction sequence 2
1. UDP-N-acetyl-alpha-D-glucosamine <=> UDP-N-acetyl-D-mannosamine (R00420, EC 5.1.3.14). Catalysed by UDP-N-acetylglucosamine 2-epimerase (non-hydrolysing): wecB (N9A08_10095).
2. UDP-N-acetyl-D-mannosamine => UDP-N-acetyl-D-mannosaminouronate. UDP-N-acetyl-D-mannosamine + 2 NAD+ + H2O <=> UDP-N-acetyl-D-mannosaminouronate + 2 NADH + 2 H+ (R03317, EC 1.1.1.336). Catalysed by UDP-N-acetyl-D-mannosaminuronic acid dehydrogenase: wecC (N9A08_10110).

Further reactions
  D-Mannose 1-phosphate <=> GDP-mannose. GTP + D-Mannose 1-phosphate <=> Diphosphate + GDP-mannose (R00885, EC 2.7.7.13). Catalysed by mannose-1-phosphate guanylyltransferase: N9A08_04595.
  D-Glucose 1-phosphate <=> UDP-glucose. UTP + D-Glucose 1-phosphate <=> Diphosphate + UDP-glucose (R00289, EC 2.7.7.9). Catalysed by UTP--glucose-1-phosphate uridylyltransferase: galU (N9A08_11885).
  N-Acetyl-alpha-D-glucosamine 1-phosphate => UDP-N-acetyl-alpha-D-glucosamine. UTP + N-Acetyl-alpha-D-glucosamine 1-phosphate <=> Diphosphate + UDP-N-acetyl-alpha-D-glucosamine (R00416, EC 2.7.7.23). Catalysed by bifunctional UDP-N-acetylglucosamine pyrophosphorylase / glucosamine-1-phosphate N-acetyltransferase: glmU (N9A08_05005).

This pathway is O-Antigen nucleotide sugar biosynthesis - Arthrobacter koreensis.
KEGG pathway ako00541
Class: Metabolism > Glycan biosynthesis and metabolism

Modules complete in this genome
  dTDP-L-Rha biosynthesis, Glc-1P => dTDP-L-Rha (M00793)
  UDP-ManNAcA biosynthesis, UDP-GlcNAc => UDP-ManNAcA (M01014)
